Isoleucine, leucine, valine biosynthesis in Candidatus Xiphinematobacter Idaho Grape

Genome GCF_001318295.1 (Verrucomicrobiota); 9 of 11 orthologous groups present.

- IlvB, Acetolactate synthase large subunit (COG0028; EC 2.2.1.6): AMD24_RS00980 (WP_062100276.1, 594 aa)
- IlvH, Acetolactate synthase small subunit (COG0440; EC 2.2.1.6): AMD24_RS01390 (WP_062100844.1, 158 aa)
- IlvC, Ketol-acid reductoisomerase (COG0059; EC 1.1.1.86): AMD24_RS01385 (WP_062100345.1, 341 aa)
- IlvD, Dihydroxyacid dehydratase (COG0129; EC 4.2.1.9): AMD24_RS04160 (WP_062100913.1, 569 aa)
- LeuA, Isopropylmalate synthase (COG0119; EC 2.3.3.13): AMD24_RS02670 (WP_062100548.1, 530 aa), AMD24_RS03920 (WP_062100747.1, 553 aa)
- LeuC, 3-isopropylmalate dehydratase large subunit (COG0065; EC 4.2.1.33): AMD24_RS02365 (WP_062100498.1, 467 aa)
- LeuD, 3-isopropylmalate dehydratase small subunit (COG0066; EC 4.2.1.33): AMD24_RS02370 (WP_062100499.1, 208 aa)
- IlvE, Branched-chain amino acid aminotransferase (COG0115; EC 2.6.1.42): AMD24_RS00365 (WP_062100172.1, 289 aa)
- AspB, Alanine aminotransferase (COG0436; EC 2.6.1.2): AMD24_RS00430 (WP_062100182.1, 411 aa), AMD24_RS02070 (WP_062100455.1, 388 aa)
Not found in this genome: IlvA (COG1171), TyrB (COG1448)
